L-homocysteine biosynthesis in Pollutimonas nitritireducens

Class: Amino-acid biosynthesis. Proteins placed by automatic annotation (unreviewed entries).

Sub-pathway: L-homocysteine from S-adenosyl-L-homocysteine
Step 1 of 1: adenosylhomocysteinase (EC 3.13.2.1). Genes: ahcY (CR155_06775, A0A2N4UHH8)
  S-adenosyl-L-homocysteine + H2O = L-homocysteine + adenosine [RHEA:21708]
